A KEGG organism pathway
Organism: Trachemys scripta elegans (red-eared slider) (Eukaryotes > Animals > Reptiles > Testudines)
Derived from the reference map by orthology, which does not show that the pathway is active here.

## Genes
- PSMA1 (117877240): proteasome subunit alpha type-1 [K02725; EC 3.4.25.1]
- PSMA2 (117872612): proteasome subunit alpha type-2 [K02726; EC 3.4.25.1]
- PSMA3 (117877237): proteasome subunit alpha type-3 [K02727; EC 3.4.25.1]
- PSMA4 (117884056): proteasome subunit alpha type-4 [K02728; EC 3.4.25.1]
- PSMA5 (117876057): proteasome subunit alpha type-5 [K02729; EC 3.4.25.1]
- PSMA6 (117876485): proteasome subunit alpha type-6 isoform X1 [K02730; EC 3.4.25.1]
- 117889237: proteasome subunit alpha type-6-like [K02730; EC 3.4.25.1]
- PSMA8 (117873431): proteasome subunit alpha-type 8 [K02731; EC 3.4.25.1]
- PSMA7 (117886089): proteasome subunit alpha type-7 [K02731; EC 3.4.25.1]
- PSMB1 (117874743): proteasome subunit beta type-1 [K02732; EC 3.4.25.1]
- PSMB2 (117868199): proteasome subunit beta type-2 [K02734; EC 3.4.25.1]
- PSMB3 (117869414): proteasome subunit beta type-3 [K02735; EC 3.4.25.1]
- PSMB4 (117869670): proteasome subunit beta type-4 [K02736; EC 3.4.25.1]
- PSMB7 (117889568): proteasome subunit beta type-7 [K02739; EC 3.4.25.1]
- PSMB9 (117884636): proteasome subunit beta type-9 [K02741; EC 3.4.25.1]
- PSMD2 (117883112): 26S proteasome regulatory subunit N1 [K03028]
- PSMD4 (117869638): 26S proteasome regulatory subunit N10 [K03029]
- PSMD14 (117884865): 26S proteasome non-ATPase regulatory subunit 14 [K03030]
- PSMD1 (117882548): 26S proteasome regulatory subunit N2 [K03032]
- PSMD3 (117869170): 26S proteasome regulatory subunit N3 [K03033]
- PSMD12 (117887452): 26S proteasome regulatory subunit N5 [K03035]
- PSMD11 (117869226): 26S proteasome regulatory subunit N6 [K03036]
- PSMD6 (117880791): 26S proteasome regulatory subunit N7 [K03037]
- PSMD7 (117886571): 26S proteasome regulatory subunit N8 [K03038]
- PSMD13 (117877398): 26S proteasome regulatory subunit N9 [K03039]
- PSMC1 (117876657): 26S proteasome regulatory subunit T2 [K03062]
- PSMC4 (117869652): 26S proteasome regulatory subunit T3 [K03063]
- PSMC6 (117876432): 26S proteasome regulatory subunit T4 [K03064]
- PSMC3 (117876903): 26S proteasome regulatory subunit T5 [K03065]
- PSMC5 (117869147): 26S proteasome regulatory subunit T6 [K03066]
- IFNG (117868677): interferon gamma [K04687]
- ADRM1 (117885317): 26S proteasome regulatory subunit N13 [K06691]
- PSMD9 (117888183): 26S proteasome regulatory subunit N4 [K06693]
- PSME3 (117869344): proteasome activator subunit 3 (PA28 gamma) [K06698]
- PSME4 (117874349): proteasome activator subunit 4 [K06699]
- PSMF1 (117885947): proteasome inhibitor subunit 1 (PI31) [K06700]
- SEM1 (117872235): 26S proteasome complex subunit SEM1 isoform X1 [K10881]
- POMP (117871079): proteasome maturation protein [K11599]

Name of this pathway: Proteasome - Trachemys scripta elegans (red-eared slider)
KEGG pathway tst03050
Class: Genetic Information Processing > Folding, sorting and degradation

The proteasome is a protein-destroying apparatus involved in many essential cellular functions, such as regulation of cell cycle, cell differentiation, signal transduction pathways, antigen processing for appropriate immune responses, stress signaling, inflammatory responses, and apoptosis. It is capable of degrading a variety of cellular proteins in a rapid and timely fashion and most substrate proteins are modified by ubiquitin before their degradation by the proteasome. The proteasome is a large protein complex consisting of a proteolytic core called the 20S particle and ancillary factors that regulate its activity in various ways. The most common form is the 26S proteasome containing one 20S core particle and two 19S regulatory particles that enable the proteasome to degrade ubiquitinated proteins by an ATP-dependent mechanism. Another form is the immunoproteasome containing two 11S regulatory particles, PA28 alpha and PA28 beta, which are induced by interferon gamma under the conditions of intensified immune response. Other regulatory particles include PA28 gamma and PA200. Although PA28 gamma also belongs to a family of activators of the 20S proteasome, it is localized within the nucleus and forms a homoheptamer. PA28 gamma has been implicated in the regulation of cell cycle progression and apoptosis. PA200 has been identified as a large nuclear protein that stimulates proteasomal hydrolysis of peptides.
